Organism: Homo sapiens

Components:
1. MT1E (Metallothionein-1E, UniProt P04732)
2. MT1G (Metallothionein-1G, UniProt P13640)
3. MT1M (Metallothionein-1M, UniProt Q8N339)

hu.MAP: huMAP3_10518.1
Evidence: machine learning method evidence used in automatic assertion (ECO:0008004)

Complex: Predicted complex MT1E-MT1G-MT1M
Complex Portal accession: CPX-17113